EMBL GEMs Pseudomonas fulva 12 X: Folate Metabolism
Organism: Pseudomonas fulva 12 X
11 reactions and 16 genes.
The model file names no subsystems; reactions are grouped by the subsystem or pathway that their identifiers have in BiGG, VMH, KEGG or MetaCyc, so a group may be only a fragment of its pathway.

reaction | equation | compartment | EC | gene rule | PMID
Glycolaldehyde dehydrogenase | Glycolaldehyde + H2O + NAD+ -> Glycolate + 2 H+ + NADH | cytosol | 1.2.1.21 | WP_013789227.1 or WP_013791152.1 or WP_013791440.1 | -
2-amino-4-hydroxy-6-hydroxymethyldihydropteridine diphosphokinase | ATP + 2 Amino 4 hydroxy 6 hydroxymethyl 7 8 dihydropteridine -> AMP + H+ + 2 Amino 4 hydroxy 6 hydroxymethyl 7 8 dihydropteridine diphosphate | cytosol | - | WP_013790066.1 | -
Dihydropteroate synthase | 4-Aminobenzoate + 2 Amino 4 hydroxy 6 hydroxymethyl 7 8 dihydropteridine diphosphate -> Dihydropteroate + Diphosphate | cytosol | 2.5.1.15 | WP_013792676.1 | -
Aminomethyltransferase | 5-Formyltetrahydrofolate + H+ -> H2O + 5,10-Methenyltetrahydrofolate | cytosol | 2.1.2.10 | WP_013789615.1 | -
Methenyltetrahydrofolate cyclohydrolase | H2O + 5,10-Methenyltetrahydrofolate <-> 10-Formyltetrahydrofolate + H+ | cytosol | 3.5.4.9 | WP_013791342.1 | -
Formyltetrahydrofolate deformylase | 10-Formyltetrahydrofolate + H2O -> Formate + H+ + 5,6,7,8-Tetrahydrofolate | cytosol | 3.5.1.10 | WP_013790083.1 or WP_013793298.1 | -
Glycine Cleavage System | Glycine + NAD+ + 5,6,7,8-Tetrahydrofolate -> CO2 + 5,10-Methylenetetrahydrofolate + NADH + Ammonium | cytosol | 2.1.2.10 | WP_013790130.1 and WP_013790131.1 and WP_013790132.1 and WP_013791584.1 | -
Methylenetetrahydrofolate dehydrogenase (NADP) | 5,10-Methylenetetrahydrofolate + NADP+ <-> 5,10-Methenyltetrahydrofolate + NADPH | cytosol | 1.5.1.5 | WP_013791342.1 | -
Tetrahydrofolate aminomethyltransferase | H2O + 5,10-Methenyltetrahydrofolate -> 5-Formyltetrahydrofolate + H+ | cytosol | 2.1.2.10 | WP_013791256.1 | -
Methylenetetrahydrofolate dehydrogenase  NAD | 5,10-Methylenetetrahydrofolate + NAD+ -> 5,10-Methenyltetrahydrofolate + NADH | cytosol | 1.5.1.15 | WP_013792627.1 | -
5 10 methylenetetrahydrofolatereductase  NADPH | 2 H+ + 5,10-Methylenetetrahydrofolate + NADPH -> 5-Methyltetrahydrofolate + NADP+ | cytosol | 1.5.1.20 | WP_013789464.1 | -

Genes: WP_013792676.1, WP_013789615.1, WP_013790083.1, WP_013793298.1, WP_013789227.1, WP_013791152.1, WP_013791440.1, WP_013790130.1, WP_013790131.1, WP_013790132.1, WP_013791584.1, WP_013790066.1, WP_013791342.1, WP_013792627.1, WP_013789464.1, WP_013791256.1